Chromatin organisation > nucleosome remodeling > SWI/SNF chromatin remodeling complexes > BAF-type modules > component GLTSCR
Oryza sativa Kitaake, MapMan bin assignment (PLAZA 5.0)

Identifier: 12.4.1.2.4
Parent bin: Chromatin organisation > nucleosome remodeling > SWI/SNF chromatin remodeling complexes > BAF-type modules

Genes assigned to this bin (5):
- OsKitaake04g108100
- OsKitaake04g108400
- OsKitaake04g108900
- OsKitaake04g109000
- OsKitaake12g123500
